L-homocysteine biosynthesis in Spheniscus mendiculus

Class: Amino-acid biosynthesis. Proteins placed by automatic annotation (unreviewed entries).

Sub-pathway: L-homocysteine from S-adenosyl-L-homocysteine
Step 1 of 1: adenosylhomocysteinase (EC 3.13.2.1). Genes: ahcy-a (FQV24_0007104, A0A8J4I5M7), Ahcyl1 (FQV24_0001841, A0A8J4IGY0)
  S-adenosyl-L-homocysteine + H2O = L-homocysteine + adenosine [RHEA:21708]
